Organism: Rattus norvegicus

Receptors in cell-cell communication lists:
[this ligand]: listed by ConnectomeDB2025; inferred from the human pair; PMID 35253643

Ligand: Pcdha7